FAD biosynthesis in Acidiphilium cryptum JF-5

Class: Cofactor biosynthesis. Proteins placed by automatic annotation (unreviewed entries).

Sub-pathway: FAD from FMN
Step 1 of 1: FAD synthase (EC 2.7.7.2); riboflavin kinase (EC 2.7.1.26). Genes: Acry_0583 (A5FW25)
  FMN + ATP + H(+) = FAD + diphosphate [RHEA:17237]
  riboflavin + ATP = FMN + ADP + H(+) [RHEA:14357]
